Pyridoxal 5'-phosphate salvage pathway

Organism: Eragrostis tef
Source: Plant Reactome R-ETE-1119534; GO: pyridoxal 5'-phosphate salvage (GO:0009443)

Inferred computationally, by protein orthology, from the curated rice pathway; names of forms and residue numbers follow that pathway's proteins.

Part of: Cofactor biosyntheses

Steps, following the curated links (steps without a link are placed after those that make their inputs):

Step 1: ATP+pyridoxamine->ADP+pyridoxamine 5'-phosphate
Reaction: ATP + PXA -> PXAP + ADP
Compartment: cytosol
Enzyme or catalyst: Homologues of pyridoxal kinase (LOC_OS12G40830.1), pyridoxal kinase activity (EC 2.7.1.35)
Where:
  PXA = pyridoxamine
  PXAP = pyridoxamine 5'-phosphate
  Homologues of pyridoxal kinase (LOC_OS12G40830.1) = any of Et_10A_001443, Et_10B_003538
Leads to: step 2

Step 2: Pyridoxamine-phosphate oxidase
Reaction: PXAP + H2O + O2 -> H2O2 + NH3 + PXLP
Compartment: cytosol
Enzyme or catalyst: pyridoxal 5'-phosphate synthase, pyridoxamine phosphate oxidase activity (EC 1.4.3.5)
Where:
  PXLP = pyridoxal 5'-phosphate(2-)
  pyridoxal 5'-phosphate synthase = any of Homologues of pyridoxamine 5'-phosphate oxidase family protein (LOC_OS03G02450.1), Et_1A_007840, Homologues of pyridoxamine 5'-phosphate oxidase family protein (LOC_OS10G23120.1)
  Homologues of pyridoxamine 5'-phosphate oxidase family protein (LOC_OS03G02450.1) = any of Et_4B_038921, Et_4A_034742
  Homologues of pyridoxamine 5'-phosphate oxidase family protein (LOC_OS10G23120.1) = any of Et_1B_011124, Et_1A_006239

Step 3: pyridoxal 5'-phosphate synthase
Reaction: PDXP + O2 -> H2O2 + PXLP
Compartment: cytosol
Enzyme or catalyst: pyridoxal 5'-phosphate synthase, pyridoxamine phosphate oxidase activity (EC 1.4.3.5)
Where:
  PDXP = pyridoxine 5'-phosphate

Step 4: Pyridoxal kinase
Reaction: ATP + PXL -> ADP + PXLP
Compartment: cytosol
Enzyme or catalyst: Homologues of pyridoxal kinase (LOC_OS12G40830.1), pyridoxal kinase activity (EC 2.7.1.35)
Where:
  PXL = pyridoxal

Participating genes (7): Et_10A_001443, Et_10B_003538, Et_1A_006239, Et_1A_007840, Et_1B_011124, Et_4A_034742, Et_4B_038921